Ubiquinone and other terpenoid-quinone biosynthesis - Staphylococcus pasteuri
KEGG pathway spas00130
Organism: Staphylococcus pasteuri (Prokaryotes > Bacteria > Bacilli > Staphylococcus)
Projected from a reference pathway through KEGG orthologs, so not all of it need apply to this organism.
Class: Metabolism > Metabolism of cofactors and vitamins

[Menaquinone biosynthesis, chorismate (+ polyprenyl-PP) => menaquinol (module M00116, complete in this genome)]
Step 1: Chorismate <=> Isochorismate (R01717, EC 5.4.4.2). Catalysed by menaquinone-specific isochorismate synthase: STP1_2103.
Step 2: Isochorismate => 2-Succinyl-5-enolpyruvyl-6-hydroxy-3-cyclohexene-1-carboxylate. Isochorismate + 2-Oxoglutarate <=> 2-Succinyl-5-enolpyruvyl-6-hydroxy-3-cyclohexene-1-carboxylate + CO2 (R08165, EC 2.2.1.9). Catalysed by 2-succinyl-5-enolpyruvyl-6-hydroxy-3-cyclohexene-1-carboxylate synthase: STP1_2104.
Step 3: 2-Succinyl-5-enolpyruvyl-6-hydroxy-3-cyclohexene-1-carboxylate => (1R,6R)-6-Hydroxy-2-succinylcyclohexa-2,4-diene-1-carboxylate. 2-Succinyl-5-enolpyruvyl-6-hydroxy-3-cyclohexene-1-carboxylate <=> (1R,6R)-6-Hydroxy-2-succinylcyclohexa-2,4-diene-1-carboxylate + Pyruvate (R08166, EC 4.2.99.20). Catalysed by 2-succinyl-6-hydroxy-2,4-cyclohexadiene-1-carboxylate synthase: STP1_2105.
Step 4: (1R,6R)-6-Hydroxy-2-succinylcyclohexa-2,4-diene-1-carboxylate => 2-Succinylbenzoate. 2-Succinylbenzoate + H2O <=> (1R,6R)-6-Hydroxy-2-succinylcyclohexa-2,4-diene-1-carboxylate (R04031, EC 4.2.1.113). Catalysed by o-succinylbenzoate synthase: STP1_0350.
Step 5: 2-Succinylbenzoate => 2-Succinylbenzoyl-CoA. ATP + 2-Succinylbenzoate + CoA <=> AMP + Diphosphate + 2-Succinylbenzoyl-CoA (R04030, EC 6.2.1.26). Catalysed by o-succinylbenzoate---CoA ligase: STP1_0351.
Step 6: 2-Succinylbenzoyl-CoA <=> 1,4-Dihydroxy-2-naphthoyl-CoA. 2-Succinylbenzoyl-CoA <=> 1,4-Dihydroxy-2-naphthoyl-CoA + H2O (R07263, EC 4.1.3.36). Catalysed by naphthoate synthase: STP1_2106.
Step 7: 1,4-Dihydroxy-2-naphthoyl-CoA => 1,4-Dihydroxy-2-naphthoate. 1,4-Dihydroxy-2-naphthoyl-CoA + H2O <=> 1,4-Dihydroxy-2-naphthoate + CoA (R07262, EC 3.1.2.28). Catalysed by 1,4-dihydroxy-2-naphthoyl-CoA hydrolase: STP1_2022.
Step 8: 1,4-Dihydroxy-2-naphthoate + all-trans-Polyprenyl diphosphate => Demethylmenaquinol. all-trans-Polyprenyl diphosphate + 1,4-Dihydroxy-2-naphthoate <=> Demethylmenaquinol + Diphosphate + CO2 (R10757, EC 2.5.1.74). Catalysed by 1,4-dihydroxy-2-naphthoate polyprenyltransferase: STP1_2102.
Step 9: Demethylmenaquinol => Menaquinol. Demethylmenaquinol + S-Adenosyl-L-methionine <=> Menaquinol + S-Adenosyl-L-homocysteine (R09736, EC 2.1.1.163). Catalysed by demethylmenaquinone methyltransferase / 2-methoxy-6-polyprenyl-1,4-benzoquinol methylase: ubiE (STP1_0057).

[Further reactions]
2-Methoxy-6-all-trans-polyprenyl-1,4-benzoquinol => 5-Methoxy-2-methyl-3-(all-trans-polyprenyl)benzene-1,4-diol. S-Adenosyl-L-methionine + 2-Methoxy-6-all-trans-polyprenyl-1,4-benzoquinol <=> S-Adenosyl-L-homocysteine + 5-Methoxy-2-methyl-3-(all-trans-polyprenyl)benzene-1,4-diol (R09737, EC 2.1.1.201). Catalysed by demethylmenaquinone methyltransferase / 2-methoxy-6-polyprenyl-1,4-benzoquinol methylase: ubiE.
Phylloquinone => Phylloquinol. Phylloquinone + NADH + H+ <=> Phylloquinol + NAD+ (R03816, EC 1.6.5.2). Catalysed by NAD(P)H dehydrogenase (quinone): STP1_1195.
Menaquinone => Menaquinol. Menaquinone + H+ + NADH <=> Menaquinol + NAD+ (R02964, EC 1.6.5.2). Catalysed by NAD(P)H dehydrogenase (quinone): STP1_1195.
2-Polyprenyl-6-methoxy-1,4-benzoquinone + S-Adenosyl-L-methionine <=> 2-Polyprenyl-3-methyl-6-methoxy-1,4-benzoquinone + S-Adenosyl-L-homocysteine (R08774). Catalysed by demethylmenaquinone methyltransferase / 2-methoxy-6-polyprenyl-1,4-benzoquinol methylase: ubiE.

[Other genes on the map]
STP1_1640: NmrA family protein

[Modules complete in this genome]
Menaquinone biosynthesis, chorismate (+ polyprenyl-PP) => menaquinol (M00116)
